Organism: Gallus gallus

Inferred computationally, by protein orthology, from the curated human pathway; names of forms and residue numbers follow that pathway's proteins.

Steps, following the curated links (steps without a link are placed after those that make their inputs):

1. Phosphorylation of CRMPs by Cdk5
Inputs: Sema3A:Nrp-1:PlexinA:Fyn:pCdk5 [plasma membrane] + 4 ATP [cytosol] + CRMP's tetramers [cytosol]
Outputs: 4 ADP [cytosol] + Sema3A:Nrp-1:PlexinA:Fyn:Cdk5:pCRMP's [plasma membrane]
Catalyst: Sema3A:Nrp-1:PlexinA:Fyn:pCdk5 [plasma membrane], protein serine/threonine kinase activity (active unit: p-Y15-CDK5) (EC 2.7.11.-)
Where:
  Sema3A:Nrp-1:PlexinA:Fyn:pCdk5 = complex of NRP1:PlexinA1-4:FYN:pCdk5:p53, Sema3A dimer
  NRP1:PlexinA1-4:FYN:pCdk5:p53 = complex of PlexinA1-4:FYN:pCdk5:p35, NRP1
  PlexinA1-4:FYN:pCdk5:p35 = complex of Fyn:pCdk5:p35, Plexin-A1-4
  Fyn:pCdk5:p35 = complex of p-Y15-CDK5:p35, FYN
  p-Y15-CDK5:p35 = complex of MyrG-CDK5R1(2-307), p-Y15-CDK5
  MyrG-CDK5R1(2-307): with N-myristoylglycine at 2
  p-Y15-CDK5: with O4'-phospho-L-tyrosine at 15
  Plexin-A1-4 = any of PLXNA1, PLXNA2, PLXNA4
  Sema3A dimer = complex of 2 SEMA3A
  CRMP's tetramers = complex of 4 CRMP's 1-5
  CRMP's 1-5 = any of CRMP1A, DPYSL2, DPYSL3, DPYSL4, LOC107053190
  Sema3A:Nrp-1:PlexinA:Fyn:Cdk5:pCRMP's = complex of NRP1:PlexinA1-4:FYN:Cdk5:p53:p-CRMP tetramers, Sema3A dimer
  NRP1:PlexinA1-4:FYN:Cdk5:p53:p-CRMP tetramers = complex of NRP1, PlexinA1-4:FYN:Cdk5:p35:p-CRMP tetramers
  PlexinA1-4:FYN:Cdk5:p35:p-CRMP tetramers = complex of Fyn:pCdk5:p35, p-CRMP tetramers, Plexin-A1-4
  p-CRMP tetramers = complex of 4 Cdk5 phosphorylated CRMP1-5
  Cdk5 phosphorylated CRMP1-5 = any of phospho-CRMP1A {O-phospho-L-serine at 522}, phospho-DPYSL2 {O-phospho-L-serine at 522}, phospho-DPYSL4, phospho-DPYSL3 {O-phospho-L-serine at 522}, phospho-LOC107053190 {O-phospho-L-serine at 534}
  phospho-DPYSL4: with O-phospho-L-serine at 544
Evidence (PubMed): 12372285, 14685275, 17607942
Followed by: step 2

2. Phosphorylation of CRMPs by GSK3beta
Inputs: Sema3A:Nrp-1:PlexinA:Fyn:Cdk5:pCRMP's [plasma membrane] + 9 ATP [cytosol]
Outputs: 9 ADP [cytosol] + Sema3A:Nrp-1:PlexinA:Fyn:Cdk5:pCRMP's [plasma membrane]
Catalyst: GSK3B (GSK3A) [cytosol], protein serine/threonine kinase activity (EC 2.7.11.-)
Evidence (PubMed): 15652488, 15676027, 17607942

3. Tyrosine phosphorylation of CRMPs by Fes
Inputs: 5 ATP [cytosol] + CRMP's tetramers [cytosol] + Sema3A:NRP-1:pPlexin-A:Fyn:Fes [plasma membrane]
Outputs: 5 ADP [cytosol] + Sema3A:NP-1:Plexin-A:Fes:CRMP [plasma membrane]
Catalyst: FES [cytosol], protein tyrosine kinase activity (EC 2.7.10.2)
Where:
  Sema3A:NRP-1:pPlexin-A:Fyn:Fes = complex of Sema3A:NRP-1:pPlexin-A:fyn, FES
  Sema3A:NRP-1:pPlexin-A:fyn = complex of NRP1:p-Plexin-A1-4:FYN, Sema3A dimer
  NRP1:p-Plexin-A1-4:FYN = complex of NRP1, p-Plexin-A1-4, FYN
  p-Plexin-A1-4 = any of p-Y-PLXNA1, p-Y-PLXNA2, phospho-PLXNA4
  p-Y-PLXNA1: with O4'-phospho-L-tyrosine
  p-Y-PLXNA2: with O4'-phospho-L-tyrosine
  phospho-PLXNA4: with O4'-phospho-L-tyrosine
  Sema3A:NP-1:Plexin-A:Fes:CRMP = complex of pCRMP's tertramers (Y499), Sema3A:NRP-1:pPlexin-A:Fyn:Fes
  pCRMP's tertramers (Y499) = complex of 4 Fes phosphorylated CRMP's 1-5
  Fes phosphorylated CRMP's 1-5 = any of phospho-CRMP1A {O4'-phospho-L-tyrosine}, phospho-DPYSL2 {O4'-phospho-L-tyrosine}, p-Y-DPYSL4, p-Y-DPYSL3, phospho-LOC107053190 {O4'-phospho-L-tyrosine}
  p-Y-DPYSL4: with O4'-phospho-L-tyrosine
  p-Y-DPYSL3: with O4'-phospho-L-tyrosine
Evidence (PubMed): 17607944, 12093729, 17607942

Members (15): CDK5, CDK5R1, CRMP1A, DPYSL2, DPYSL3, DPYSL4, FES, FYN, GSK3A, LOC107053190, NRP1, PLXNA1, PLXNA2, PLXNA4, SEMA3A

Name of the pathway: CRMPs in Sema3A signaling
Reactome R-GGA-399956

Parent pathway: Semaphorin interactions

Evidence (PubMed): 17607942